MapMan bin: DNA damage response > nucleotide excision repair (NER) > transcription-coupled nucleotide excision repair (TC-NER)
Species: Cucumis sativus
Database: MapMan bin assignment (MapMan store resource 536)
Identifier: 14.6.2
Parent bin: DNA damage response > nucleotide excision repair (NER)
Child terms with annotated genes: DNA damage response > nucleotide excision repair (NER) > transcription-coupled nucleotide excision repair (TC-NER) > DNA repair protein (CSA) (1); DNA damage response > nucleotide excision repair (NER) > transcription-coupled nucleotide excision repair (TC-NER) > DNA repair protein (CSB/ERCC6) (1); DNA damage response > nucleotide excision repair (NER) > transcription-coupled nucleotide excision repair (TC-NER) > deubiquitinase (UBP12-13) (2); DNA damage response > nucleotide excision repair (NER) > transcription-coupled nucleotide excision repair (TC-NER) > DNA repair factor (UVSSA) (1)

DNA damage response > nucleotide excision repair (NER) > transcription-coupled nucleotide excision repair (TC-NER) > DNA repair protein (CSA) (1):
csav3_2g026140

DNA damage response > nucleotide excision repair (NER) > transcription-coupled nucleotide excision repair (TC-NER) > DNA repair protein (CSB/ERCC6) (1):
csav3_3g022110

DNA damage response > nucleotide excision repair (NER) > transcription-coupled nucleotide excision repair (TC-NER) > deubiquitinase (UBP12-13) (2):
csav3_3g038420 csav3_4g023260

DNA damage response > nucleotide excision repair (NER) > transcription-coupled nucleotide excision repair (TC-NER) > DNA repair factor (UVSSA) (1):
- csav3_6g007190
